Organism: Miscanthus sinensis
Source: MapMan bin assignment (PLAZA 5.0)

Protein complex (27):
Misin01G000100 Misin01G372400 Misin02G362700 Misin02G381600 Misin02G390400 Misin03G366700 Misin04G402000 Misin05G181100 Misin05G202000 Misin05G248700 Misin05G410900 Misin06G175300 Misin06G208200 Misin06G379000 Misin07G238600 Misin11G062600 Misin12G052400 Misin12G075000 Misin13G176600 Misin16G026900 Misin16G182700 Misin17G000900 Misin17G181300 Misin17G210600 Misin17G210700
Misin17G212000 MisinT291900

Protein (4):
Misin01G107600, Misin02G095500, Misin12G158700, Misin11G156600

Factor (59):
Misin01G335500, Misin13G097500, Misin04G196100, Misin12G213400, Misin07G294300, Misin18G099100, Misin06G036100, Misin07G319800, Misin09G006200, Misin13G133100, Misin02G452700, Misin11G182200, Misin10G007500, Misin08G244600, Misin08G184200, Misin08G244500, Misin08G244700, Misin07G447200, Misin18G266000, Misin11G182800, Misin12G213700, Misin05G254700, Misin08G058500, Misin07G447100, Misin01G223200,
Misin12G213500, Misin12G213800, Misin02G314700, Misin19G222200, Misin07G447000, Misin03G152700, Misin13G124400, Misin11G182000, Misin07G057400, Misin07G389800, Misin04G171100, Misin05G064600, Misin19G017400, Misin12G213600, Misin16G065100, Misin02G121100, Misin19G097900, Misin11G182700, Misin11G181900, Misin03G177100, Misin12G213300, Misin11G182300, Misin07G447300, Misin07G477600, Misin05G184900,
MisinT528400, Misin10G182400, Misin01G142000, Misin11G182600, Misin17G081500, Misin06G186200, Misin18G005700, Misin08G244400, Misin06G231900

MapMan bin: Multi-process regulation > SnRK1-kinase regulatory system
Identifier: 27.3
Parent bin: Multi-process regulation
Child terms with annotated genes: Multi-process regulation > SnRK1-kinase regulatory system > SnRK1 protein kinase complex (27); Multi-process regulation > SnRK1-kinase regulatory system > SnRK1-activating protein kinase (GRIK) (4); Multi-process regulation > SnRK1-kinase regulatory system > SnRK1-interacting factor (FLZ) (59)
